Sulfur metabolism - Bordetella petrii
KEGG pathway bpt00920
Organism: Bordetella petrii (Prokaryotes > Bacteria > Betaproteobacteria > Bordetella)
Genes are placed on KEGG's reference pathway by orthology. The organism may not use every step.
Class: Metabolism > Energy metabolism

Assimilatory sulfate reduction, sulfate => H2S (module M00176, partly present):
1) Sulfate <=> Adenylyl sulfate. ATP + Sulfate <=> Diphosphate + Adenylyl sulfate (R00529, EC 2.7.7.4). Catalysed by sulfate adenylyltransferase subunit 1: cysN (Bpet1910); sulfate adenylyltransferase subunit 2: cysD (Bpet1909).
2) Adenylyl sulfate => 3'-Phosphoadenylyl sulfate. Reaction R00509. No gene is listed for this step.
3) 3'-Phosphoadenylyl sulfate => Sulfite. Thioredoxin + 3'-Phosphoadenylyl sulfate <=> Thioredoxin disulfide + Sulfite + Adenosine 3',5'-bisphosphate (R02021, EC 1.8.4.8). Catalysed by phosphoadenosine phosphosulfate reductase: cysH (Bpet1908).
4) Sulfite <=> Hydrogen sulfide. Hydrogen sulfide + 3 NADP+ + 3 H2O <=> Sulfite + 3 NADPH + 3 H+ (R00858, EC 1.8.1.2). Catalysed by sulfite reductase (NADPH) flavoprotein alpha-component: Bpet3048, Bpet3173; sulfite reductase (NADPH) hemoprotein beta-component: Bpet3049, cysI (Bpet4537).

Dimethylsulfoniopropionate (DMSP) degradation, demethylation pathway, DMSP => methanethiol (module M00990, partly present):
1) S,S-Dimethyl-beta-propiothetin => 3-(Methylthio)propanoate. Reaction R10333. No gene is listed for this step.
2) 3-(Methylthio)propanoate => 3-(Methylthio)propanoyl-CoA. ATP + 3-(Methylthio)propanoate + CoA <=> AMP + Diphosphate + 3-(Methylthio)propanoyl-CoA (R10820, EC 6.2.1.44). Catalysed by 3-(methylthio)propionyl---CoA ligase: Bpet0043.
3) 3-(Methylthio)propanoyl-CoA => 3-(Methylthio)acryloyl-CoA. 3-(Methylthio)propanoyl-CoA + Acceptor <=> 3-(Methylthio)acryloyl-CoA + Reduced acceptor (R11130, EC 1.3.99.41). Catalysed by 3-(methylsulfanyl)propanoyl-CoA dehydrogenase: Bpet1902, Bpet3782.
4) 3-(Methylthio)acryloyl-CoA => Methanethiol + Acetaldehyde. Reaction R10936. No gene is listed for this step.

Further reactions:
  L-Serine => O-Acetyl-L-serine. L-Serine + Acetyl-CoA <=> O-Acetyl-L-serine + CoA (R00586, EC 2.3.1.30). Catalysed by serine O-acetyltransferase: srpH (Bpet3407).
  Sulfite => Sulfate. Sulfite + Oxygen + H2O <=> Sulfate + Hydrogen peroxide (R00533, EC 1.8.3.1). Catalysed by sulfite oxidase: Bpet3232.
  Thiosulfate => Sulfite. Thiosulfate + Cyanide ion <=> Sulfite + Thiocyanate (R01931, EC 2.8.1.1). Catalysed by thiosulfate/3-mercaptopyruvate sulfurtransferase: Bpet2892, Bpet3067.
  L-Homoserine => O-Succinyl-L-homoserine. Succinyl-CoA + L-Homoserine <=> CoA + O-Succinyl-L-homoserine (R01777, EC 2.3.1.46). Catalysed by homoserine O-acetyltransferase/O-succinyltransferase: metX (Bpet0417).
  Alkanesulfonate => Sulfite. Alkanesulfonate + Reduced FMN + Oxygen <=> Aldehyde + FMN + Sulfite + H2O (R07210, EC 1.14.14.5). Catalysed by FMN reductase: Bpet2400; alkanesulfonate monooxygenase: ssuD (Bpet2402).
  Methanesulfonic acid => Sulfite. Methanesulfonic acid + Reduced FMN + Oxygen <=> FMN + Sulfite + H2O + Formaldehyde (R10206, EC 1.14.14.34, 1.14.14.5). Catalysed by FMN reductase: Bpet2400; alkanesulfonate monooxygenase: ssuD.

Other genes on the map:
  Bpet1904: sulfate-binding protein precursor [K23163]
  Bpet3882: sulfate-binding protein precursor [K23163]
  cysT (Bpet1905): sulfate transport system permease protein [K02046]
  cysW (Bpet1906): sulfate ABC transporter, permease protein [K02047]
  cysA (Bpet1907): putative sulfate transport ATP-binding protein [K02045; EC 7.3.2.3]
  Bpet0413: putative periplasmic subtsrate-binding protein [K15553]
  Bpet2401: putative aliphatic sulfonates periplasmic substrate binding protein [K15553]
  Bpet2907: periplasmic solute-binding protein [K15553]
  Bpet3498: putative ABC transporter substrate binding protein [K15553]
  Bpet3549: putative ABC transporter, substrate binding protein [K15553]
  Bpet3881: putative ABC transporter substrate binding protein [K15553]
  Bpet3883: putative aliphatic sulfonates periplasmic substrate-binding protein [K15553]
  Bpet0411: ABC transporter permease protein [K15554]
  Bpet2403: putative transport system permease protein [K15554]
  Bpet2905: taurine ABC transporter, permease protein [K15554]
  Bpet3547: probable transmembrane permease ABC transporter protein [K15554]
  Bpet5010: ABC transporter permease protein [K15554]
  Bpet0412: ABC transporter ATP-binding protein [K15555; EC 7.6.2.14]
  Bpet2906: putative ABC-transport protein, ATP-binding component [K15555; EC 7.6.2.14]
  Bpet3548: probable ATP-binding ABC transporter protein [K15555; EC 7.6.2.14]
  Bpet5009: ABC transporter ATP-binding protein [K15555; EC 7.6.2.14]
